L-arginine biosynthesis in Pseudomonas arsenicoxydans

Class: Amino-acid biosynthesis. Proteins placed by automatic annotation (unreviewed entries).

Sub-pathway: N(2)-acetyl-L-ornithine from L-glutamate
Step 1 of 4: amino-acid N-acetyltransferase (EC 2.3.1.1). Genes: argA (CUN61_06470, A0A4P6GDZ4)
  L-glutamate + acetyl-CoA = N-acetyl-L-glutamate + CoA + H(+) [RHEA:24292]
Step 1 of 4: amino-acid N-acetyltransferase (EC 2.3.1.1); glutamate N-acetyltransferase (EC 2.3.1.35). Genes: argJ (CUN61_29235, A0A1H0SWR5)
  L-glutamate + acetyl-CoA = N-acetyl-L-glutamate + CoA + H(+) [RHEA:24292]
  N(2)-acetyl-L-ornithine + L-glutamate = N-acetyl-L-glutamate + L-ornithine [RHEA:15349]
Step 2 of 4: acetylglutamate kinase (EC 2.7.2.8). Genes: argB (CUN61_05800, A0A1H0E4V2)
  N-acetyl-L-glutamate + ATP = N-acetyl-L-glutamyl 5-phosphate + ADP [RHEA:14629]
Step 3 of 4: N-acetyl-gamma-glutamyl-phosphate reductase (EC 1.2.1.38). Genes: argC (CUN61_08160, A0A4P6G3L0)
  N-acetyl-L-glutamate 5-semialdehyde + phosphate + NADP(+) = N-acetyl-L-glutamyl 5-phosphate + NADPH + H(+) [RHEA:21588]
Step 4 of 4: acetylornithine transaminase (EC 2.6.1.11). Genes: argD (CUN61_10890, A0A4P6G2X3), argD (CUN61_28450, A0A4P6GPP0)
  N(2)-acetyl-L-ornithine + 2-oxoglutarate = N-acetyl-L-glutamate 5-semialdehyde + L-glutamate [RHEA:18049]

Sub-pathway: carbamoyl phosphate from bicarbonate
Step 1 of 1: carbamoyl-phosphate synthase (glutamine-hydrolyzing) (EC 6.3.5.5). Genes: carA (CUN61_00920, A0A4P6FWJ3)
  hydrogencarbonate + L-glutamine + 2 ATP + H2O = carbamoyl phosphate + L-glutamate + 2 ADP + phosphate + 2 H(+) [RHEA:18633]
  L-glutamine + H2O = L-glutamate + NH4(+) [RHEA:15889]
Step 1 of 1: carbamoyl-phosphate synthase (glutamine-hydrolyzing) (EC 6.3.5.5); carbamoyl-phosphate synthase (ammonia) (EC 6.3.4.16). Genes: carB (CUN61_00915, A0A1H0AXG3)
  hydrogencarbonate + L-glutamine + 2 ATP + H2O = carbamoyl phosphate + L-glutamate + 2 ADP + phosphate + 2 H(+) [RHEA:18633]
  hydrogencarbonate + NH4(+) + 2 ATP = carbamoyl phosphate + 2 ADP + phosphate + 2 H(+) [RHEA:18029]

Sub-pathway: L-arginine from L-ornithine and carbamoyl phosphate
Step 2 of 3: argininosuccinate synthase (EC 6.3.4.5). Genes: argG (CUN61_29675, A0A1H0HP68)
  L-citrulline + L-aspartate + ATP = 2-(N(omega)-L-arginino)succinate + AMP + diphosphate + H(+) [RHEA:10932]
Step 3 of 3: argininosuccinate lyase (EC 4.3.2.1). Genes: argH (CUN61_06125, A0A4P6G0S5), argH (CUN61_19305, A0A4P6G3L4)
  2-(N(omega)-L-arginino)succinate = fumarate + L-arginine [RHEA:24020]
